LPS core biosynthesis in Flavobacterium fontis

Class: Bacterial outer membrane biogenesis. Proteins placed by automatic annotation (unreviewed entries).

Member: lipid IVA 3-deoxy-D-manno-octulosonic acid transferase (EC 2.4.99.12). Genes: SAMN05444377_1094 (A0A1M5BMR7)
  lipid IVA (E. coli) + CMP-3-deoxy-beta-D-manno-octulosonate = alpha-Kdo-(2->6)-lipid IVA (E. coli) + CMP + H(+) [RHEA:28066]
